Coenzyme metabolism > iron-sulfur cluster assembly machinery > mitochondrial ISC system > transfer phase > scaffold protein (ISC-A)
Cardamine hirsuta, MapMan bin assignment (PLAZA 5.0)

Identifier: 7.11.2.2.1
Parent bin: Coenzyme metabolism > iron-sulfur cluster assembly machinery > mitochondrial ISC system > transfer phase

Genes assigned to this bin (1):
- CARHR106940
